TRNA-queuosine biosynthesis in Caldicellulosiruptor kronotskyensis 2002

Class: tRNA modification. Proteins placed by automatic annotation (unreviewed entries).

Member: preQ1 synthase (EC 1.7.1.13). Genes: queF (Calkro_2473, E4SHQ9)
  7-aminomethyl-7-carbaguanine + 2 NADP(+) = 7-cyano-7-carbaguanine + 2 NADPH + 3 H(+) [RHEA:13409]
Member: tRNA-guanosine(34) preQ1 transglycosylase (EC 2.4.2.29). Genes: tgt (Calkro_2253, E4SH61)
  7-aminomethyl-7-carbaguanine + guanosine(34) in tRNA = 7-aminomethyl-7-carbaguanosine(34) in tRNA + guanine [RHEA:24104]
Member: S-adenosylmethionine:tRNA ribosyltransferase-isomerase (EC 2.4.99.17). Genes: queA (Calkro_2332, E4SHD0)
  7-aminomethyl-7-carbaguanosine(34) in tRNA + S-adenosyl-L-methionine = epoxyqueuosine(34) in tRNA + adenine + L-methionine + 2 H(+) [RHEA:32155]
Member: epoxyqueuosine reductase (EC 1.17.99.6). Genes: queH (Calkro_1585, E4SFB2)
  epoxyqueuosine(34) in tRNA + AH2 = queuosine(34) in tRNA + A + H2O [RHEA:32159]
